A KEGG organism pathway
Organism: Myxocyprinus asiaticus (Chinese sucker) (Eukaryotes > Animals > Fishes > Cypriniformes) (part 2 of 2)
Genes are placed on KEGG's reference pathway by orthology. The organism may not use every step.

## Genes
daam2 (127410932): disheveled-associated activator of morphogenesis 2 isoform X1 [K04512]
127411187: disheveled-associated activator of morphogenesis 1-like isoform X1 [K04512]
daam1b (127415737): disheveled-associated activator of morphogenesis 1b isoform X1 [K04512]
127454898: disheveled-associated activator of morphogenesis 2-like isoform X1 [K04512]
daam1a (127455299): disheveled-associated activator of morphogenesis 1-A isoform X1 [K04512]
rhoab (127414506): rho-related GTP-binding protein RhoA-B [K04513]
rhoaa (127414736): rho-related GTP-binding protein RhoA-A [K04513]
127415306: rho-related GTP-binding protein RhoA-D-like isoform X1 [K04513]
rhoac (127418951): rho-related GTP-binding protein RhoA-C [K04513]
127420050: rho-related GTP-binding protein RhoA-C [K04513]
127424267: rho-related GTP-binding protein RhoA-D-like [K04513]
127424363: rho-related GTP-binding protein RhoA-B [K04513]
127424476: rho-related GTP-binding protein RhoA-A [K04513]
127438341: transforming protein RhoA-like isoform X1 [K04513]
127439001: rho-related GTP-binding protein RhoA-B-like isoform X1 [K04513]
127446069: rho-related GTP-binding protein RhoA-D-like [K04513]
127449363: rho-related GTP-binding protein RhoA-D [K04513]
127440936: rho-associated protein kinase 1-like isoform X1 [K04514; EC 2.7.11.39]
127441995: rho-associated protein kinase 1-like [K04514; EC 2.7.11.39]
127444057: presenilin-2-like [K04522; EC 3.4.23.-]
127445261: presenilin-2 [K04522; EC 3.4.23.-]
celsr1b (127435964): cadherin EGF LAG seven-pass G-type receptor 1 [K04600]
celsr1a (127436989): cadherin EGF LAG seven-pass G-type receptor 1 isoform X1 [K04600]
127437691: cadherin EGF LAG seven-pass G-type receptor 1-like isoform X1 [K04600]
127437940: LOW QUALITY PROTEIN: cadherin EGF LAG seven-pass G-type receptor 2-like [K04601]
celsr2 (127439110): cadherin EGF LAG seven-pass G-type receptor 2 [K04601]
127414492: cadherin EGF LAG seven-pass G-type receptor 3-like [K04602]
127424692: cadherin EGF LAG seven-pass G-type receptor 3-like [K04602]
127410126: NF-kappa-B inhibitor alpha-like [K04734]
127410825: NF-kappa-B inhibitor alpha-like [K04734]
127416107: NF-kappa-B inhibitor alpha-like [K04734]
127454792: LOW QUALITY PROTEIN: NF-kappa-B inhibitor alpha-like [K04734]
rela (127410534): transcription factor p65 [K04735]
127431936: sodium channel protein type 4 subunit alpha-like [K04838]
127434613: sodium channel protein type 4 subunit alpha-like [K04838]
127440671: sodium channel protein type 4 subunit alpha-like [K04838]
127443134: sodium channel protein type 4 subunit alpha-like [K04838]
scn1bb (127421237): sodium channel, voltage-gated, type I, beta b [K04845]
127425120: sodium channel subunit beta-1-like [K04845]
127453492: sodium channel subunit beta-1-like isoform X1 [K04845]
127454627: sodium channel subunit beta-1-like isoform X1 [K04845]
si:ch211-225p5.8 (127454629): sodium channel subunit beta-1 isoform X1 [K04845]
127422041: sodium channel subunit beta-2-like [K04846]
127429581: sodium channel subunit beta-2-like [K04846]
127422363: sodium channel subunit beta-3-like [K04847]
127429757: sodium channel subunit beta-3-like isoform X1 [K04847]
scn4ba (127422205): sodium channel, voltage-gated, type IV, beta a [K04848]
127429580: sodium channel subunit beta-4-like [K04848]
127430003: sodium channel subunit beta-4-like isoform X1 [K04848]
127422905: receptor tyrosine-protein kinase erbB-2-like isoform X1 [K05083; EC 2.7.10.1]
127427097: receptor tyrosine-protein kinase erbB-2-like [K05083; EC 2.7.10.1]
127413273: insulin-like growth factor 1 receptor [K05087; EC 2.7.10.1]
igf1ra (127416888): insulin-like growth factor 1a receptor isoform X1 [K05087; EC 2.7.10.1]
127444755: insulin-like growth factor 1 receptor [K05087; EC 2.7.10.1]
127455660: insulin-like growth factor 1 receptor [K05087; EC 2.7.10.1]
pdgfrb (127413383): platelet-derived growth factor receptor beta [K05089; EC 2.7.10.1]
127418070: platelet-derived growth factor receptor beta-like [K05089; EC 2.7.10.1]
127412834: vascular endothelial growth factor receptor 3-like isoform X1 [K05097; EC 2.7.10.1]
flt4 (127418389): vascular endothelial growth factor receptor 3 isoform X1 [K05097; EC 2.7.10.1]
127410068: vascular endothelial growth factor receptor 2-like isoform X1 [K05098; EC 2.7.10.1]
127415736: vascular endothelial growth factor receptor 2 [K05098; EC 2.7.10.1]
127436260: hepatocyte growth factor receptor-like [K05099; EC 2.7.10.1]
met (127437518): hepatocyte growth factor receptor isoform X1 [K05099; EC 2.7.10.1]
127445727: tyrosine-protein kinase RYK-like isoform X1 [K05128; EC 2.7.10.1]
127448753: tyrosine-protein kinase RYK-like isoform X1 [K05128; EC 2.7.10.1]
127412445: gamma-aminobutyric acid receptor subunit alpha-2-like isoform X1 [K05175]
gabra6a (127413230): gamma-aminobutyric acid receptor subunit alpha-6a [K05175]
127413312: gamma-aminobutyric acid receptor subunit alpha-4-like [K05175]
127413316: gamma-aminobutyric acid receptor subunit alpha-2-like isoform X1 [K05175]
127414272: gamma-aminobutyric acid receptor subunit alpha-2-like [K05175]
gabra4 (127418149): gamma-aminobutyric acid receptor subunit alpha-4 isoform X1 [K05175]
127418150: gamma-aminobutyric acid receptor subunit alpha-2 [K05175]
127429138: gamma-aminobutyric acid receptor subunit alpha-6-like [K05175]
127429140: gamma-aminobutyric acid receptor subunit alpha-1-like [K05175]
127429346: gamma-aminobutyric acid receptor subunit alpha-3-like [K05175]
127430421: gamma-aminobutyric acid receptor subunit alpha-3-like [K05175]
127430668: gamma-aminobutyric acid receptor subunit alpha-1-like [K05175]
127430670: gamma-aminobutyric acid receptor subunit alpha-6-like [K05175]
127446507: gamma-aminobutyric acid receptor subunit alpha-5-like [K05175]
gabra5 (127449337): gamma-aminobutyric acid receptor subunit alpha-5 [K05175]
gabrb1 (127412446): gamma-aminobutyric acid receptor subunit beta-1 isoform X1 [K05181]
gabrb2a (127413229): gamma-aminobutyric acid receptor subunit beta-2a isoform X1 [K05181]
127418207: gamma-aminobutyric acid receptor subunit beta-2-like isoform X1 [K05181]
127429134: gamma-aminobutyric acid receptor subunit beta-2-like isoform X1 [K05181]
127430664: gamma-aminobutyric acid receptor subunit beta-2 isoform X1 [K05181]
127446506: gamma-aminobutyric acid receptor subunit beta-3-like isoform X1 [K05181]
gabrb3 (127449336): gamma-aminobutyric acid receptor subunit beta-3 isoform X1 [K05181]
127415226: gamma-aminobutyric acid receptor subunit delta-like [K05184]
gabrd (127424021): gamma-aminobutyric acid receptor subunit delta isoform X1 [K05184]
127412444: gamma-aminobutyric acid receptor subunit gamma-1-like [K05186]
127414280: gamma-aminobutyric acid receptor subunit gamma-1-like [K05186]
127429139: gamma-aminobutyric acid receptor subunit gamma-2-like isoform X1 [K05186]
127430667: gamma-aminobutyric acid receptor subunit gamma-2-like isoform X1 [K05186]
127446576: gamma-aminobutyric acid receptor subunit gamma-3-like [K05186]
127449380: gamma-aminobutyric acid receptor subunit gamma-3 isoform X1 [K05186]
127411949: gamma-aminobutyric acid receptor subunit pi-like [K05189]
gabrp (127412997): gamma-aminobutyric acid receptor subunit pi [K05189]
127414380: gamma-aminobutyric acid receptor subunit pi-like [K05189]
127418288: gamma-aminobutyric acid receptor subunit pi-like [K05189]
gabrz (127423489): gamma-aminobutyric acid type A receptor subunit zeta [K05189]
127427478: gamma-aminobutyric acid receptor subunit pi-like isoform X1 [K05189]
gabrr2b (127409907): gamma-aminobutyric acid receptor subunit rho-2 [K05190]
127410453: gamma-aminobutyric acid receptor subunit rho-1-like [K05190]
127411011: gamma-aminobutyric acid receptor subunit rho-1-like [K05190]
127411485: gamma-aminobutyric acid receptor subunit rho-2-like [K05190]
127415841: gamma-aminobutyric acid receptor subunit rho-1-like [K05190]
127431482: gamma-aminobutyric acid receptor subunit rho-3 [K05190]
gabrr3a (127432371): gamma-aminobutyric acid receptor subunit rho-3a [K05190]
127433865: gamma-aminobutyric acid receptor subunit rho-3-like isoform X1 [K05190]
127455376: gamma-aminobutyric acid receptor subunit rho-1 isoform X1 [K05190]
127455436: gamma-aminobutyric acid receptor subunit rho-2-like [K05190]
127429347: gamma-aminobutyric acid receptor subunit beta-4-like isoform X1 [K05192]
127430416: gamma-aminobutyric acid receptor subunit beta-4 isoform X1 [K05192]
127418987: LOW QUALITY PROTEIN: arginine-glutamic acid dipeptide repeats protein-like [K05628]
rerea (127420588): arginine-glutamic acid dipeptide repeats protein isoform X1 [K05628]
127446086: arginine-glutamic acid dipeptide repeats protein-like isoform X1 [K05628]
127449291: arginine-glutamic acid dipeptide repeats protein-like isoform X1 [K05628]
127444543: cadherin-1-like isoform X1 [K05689]
127454021: B-cadherin-like [K05689]
127444421: catenin alpha-2-like isoform X1 [K05691]
127443511: actin, cytoplasmic 1 [K05692]
127445430: actin, cytoplasmic 1 [K05692]
127450127: actin, cytoplasmic 1 [K05692]
127451257: actin, cytoplasmic 1 [K05692]
127411638: alpha-actinin-1-like isoform X1 [K05699]
actn1 (127413884): alpha-actinin-1 isoform X1 [K05699]
127421867: alpha-actinin-4 isoform X1 [K05699]
127429884: alpha-actinin-4-like isoform X1 [K05699]
127412358: vinculin isoform X1 [K05700]
127413577: vinculin-like isoform X1 [K05700]
vclb (127423111): vinculin b [K05700]
127427056: vinculin [K05700]
127420662: focal adhesion kinase 1-like isoform X1 [K05725; EC 2.7.10.2]
ptk2aa (127425225): protein tyrosine kinase 2aa isoform X1 [K05725; EC 2.7.10.2]
ptk2ab (127452819): focal adhesion kinase 1 isoform X1 [K05725; EC 2.7.10.2]
127454507: focal adhesion kinase 1-like isoform X1 [K05725; EC 2.7.10.2]
127444860: proto-oncogene vav-like isoform X1 [K05730]
arhgap35a (127429541): rho GTPase-activating protein 35 [K05732]
cyfip2 (127412872): cytoplasmic FMR1-interacting protein 2 isoform X1 [K05749]
cyfip1 (127445704): cytoplasmic FMR1-interacting protein 1 homolog isoform X1 [K05749]
127447371: nck-associated protein 1 isoform X1 [K05750]
127447907: nck-associated protein 1-like isoform X1 [K05750]
127428350: probable protein BRICK1 [K05752]
127436528: actin-related protein 2/3 complex subunit 5-like protein [K05754]
127440558: actin-related protein 2/3 complex subunit 5-A-like isoform X1 [K05754]
127447632: actin-related protein 2/3 complex subunit 2-B-like [K05758]
ptk2bb (127409784): protein tyrosine kinase 2 beta, b [K05871; EC 2.7.10.2]
127411419: protein-tyrosine kinase 2-beta-like isoform X1 [K05871; EC 2.7.10.2]
ptk2ba (127455323): protein-tyrosine kinase 2-beta isoform X1 [K05871; EC 2.7.10.2]
127411259: protein PALS1-like [K06091]
pals1a (127455081): protein PALS1 [K06091]
127441298: multiple PDZ domain protein [K06095]
si:dkey-92j12.5 (127443619): multiple PDZ domain protein [K06095]
127455972: multiple PDZ domain protein [K06095]
127441331: nicastrin-like isoform X1 [K06171]
ncstn (127443017): nicastrin isoform X1 [K06171]
127413912: gamma-secretase subunit Aph-1b-like [K06172]
zgc:114200 (127432660): gamma-secretase subunit Aph-1b-like isoform X1 [K06172]
127410281: serine/threonine-protein phosphatase PP1-beta catalytic subunit-like [K06269; EC 3.1.3.16]
127410653: serine/threonine-protein phosphatase PP1-beta catalytic subunit-like [K06269; EC 3.1.3.16]
127415860: serine/threonine-protein phosphatase PP1-beta catalytic subunit-like [K06269; EC 3.1.3.16]
ppp1cab (127423013): protein phosphatase 1, catalytic subunit, alpha isozyme b [K06269; EC 3.1.3.16]
127423544: serine/threonine-protein phosphatase PP1-gamma catalytic subunit A [K06269; EC 3.1.3.16]
127433369: serine/threonine-protein phosphatase PP1-gamma catalytic subunit A-like [K06269; EC 3.1.3.16]
127442105: serine/threonine-protein phosphatase PP1-beta catalytic subunit [K06269; EC 3.1.3.16]
127450747: serine/threonine-protein phosphatase alpha-2 isoform-like [K06269; EC 3.1.3.16]
ppp1caa (127451221): protein phosphatase 1, catalytic subunit, alpha isozyme a [K06269; EC 3.1.3.16]
127455060: serine/threonine-protein phosphatase PP1-beta catalytic subunit-like [K06269; EC 3.1.3.16]
127416766: vasodilator-stimulated phosphoprotein-like isoform X1 [K06274]
127433092: vasodilator-stimulated phosphoprotein-like isoform X1 [K06274]
127433827: vasodilator-stimulated phosphoprotein-like isoform X1 [K06274]
127456458: vasodilator-stimulated phosphoprotein-like isoform X1 [K06274]
cdh5 (127410170): cadherin-5 [K06533]
127446104: cadherin-5-like [K06533]
127421878: 14-3-3 protein epsilon-like isoform X1 [K06630]
127430287: 14-3-3 protein epsilon isoform X1 [K06630]
127426372: MOB kinase activator 1A-like [K06685]
mob1bb (127428752): MOB kinase activator 1Bb [K06685]
127431009: MOB kinase activator 1B-like [K06685]
mob1a (127436127): MOB kinase activator 1A isoform X1 [K06685]
127409612: disintegrin and metalloproteinase domain-containing protein 10-like [K06704; EC 3.4.24.81]
127436233: disintegrin and metalloproteinase domain-containing protein 10-like [K06704; EC 3.4.24.81]
127437623: disintegrin and metalloproteinase domain-containing protein 10-like [K06704; EC 3.4.24.81]
si:ch1073-396h14.1 (127439042): disintegrin and metalloproteinase domain-containing protein 10 [K06704; EC 3.4.24.81]
127447476: disintegrin and metalloproteinase domain-containing protein 10-like isoform X1 [K06704; EC 3.4.24.81]
cdh2 (127409828): cadherin-2 [K06736]
127416433: cadherin-2-like [K06736]
127440723: cadherin-2-like [K06736]
127428278: cadherin-4-like [K06797]
127424113: inhibitor of nuclear factor kappa-B kinase subunit beta-like isoform X1 [K07209; EC 2.7.11.10]
127419435: NF-kappa-B essential modulator-like isoform X1 [K07210]
127420114: NF-kappa-B essential modulator-like [K07210]
gja1b (127410256): gap junction alpha-1 protein [K07372]
gja1a (127411197): gap junction alpha-1 protein [K07372]
127416060: gap junction alpha-1 protein-like [K07372]
127455444: gap junction alpha-1 protein-like [K07372]
127410378: desmocollin-1-like [K07601]
127416432: desmocollin-2-like [K07601]
127419112: keratin, type I cytoskeletal 18 [K07604]
127420234: keratin, type I cytoskeletal 18-like [K07604]
krt18a.2 (127420238): keratin, type I cytoskeletal 18 [K07604]
127420841: keratin, type I cytoskeletal 13-like [K07604]
127420843: keratin, type I cytoskeletal 13-like [K07604]
krt92 (127420844): keratin 92 [K07604]
krt1-19d (127420847): keratin, type I cytoskeletal 13 [K07604]
127420848: keratin, type I cytoskeletal 13-like [K07604]
127424881: keratin, type I cytoskeletal 13-like [K07604]
127424882: keratin, type I cytoskeletal 13-like [K07604]
127424988: keratin, type I cytoskeletal 13-like [K07604]
127425050: keratin, type I cytoskeletal 13-like [K07604]
127425052: keratin, type I cytoskeletal 13-like [K07604]
127425057: keratin, type I cytoskeletal 13-like isoform X1 [K07604]
krt1-c5 (127425184): keratin, type 1, gene c5 isoform X1 [K07604]
127425822: keratin, type I cytoskeletal 19-like isoform X1 [K07604]
127425824: keratin, type I cytoskeletal 19-like [K07604]
127425825: keratin, type I cytoskeletal 50 kDa-like [K07604]
127425826: keratin, type I cytoskeletal 19-like isoform X1 [K07604]
127425827: keratin, type I cytoskeletal 13-like [K07604]
127428369: keratin, type I cytoskeletal 13-like isoform X1 [K07604]
127428371: keratin, type I cytoskeletal 47 kDa-like isoform X1 [K07604]
127432681: keratin, type I cytoskeletal 18-like isoform X1 [K07604]
127433468: keratin, type I cytoskeletal 18-A-like [K07604]
127437986: keratin, type I cytoskeletal 19-like [K07604]
127438781: keratin, type I cytoskeletal 13-like [K07604]
127439621: keratin, type I cytoskeletal 18-like [K07604]
127446380: keratin, type I cytoskeletal 18-like [K07604]
127448651: keratin, type I cytoskeletal 18-like [K07604]
127419105: keratin, type II cytoskeletal cochleal-like [K07605]
127419107: keratin, type II cytoskeletal 8-like [K07605]
krt5 (127420232): keratin, type II cytoskeletal 5 [K07605]
krt8 (127420233): keratin, type II cytoskeletal 8 [K07605]
127438467: keratin, type II cytoskeletal 8-like [K07605]
si:dkey-222f2.1 (127439210): keratin, type II cytoskeletal 8 [K07605]
127446158: keratin, type II cytoskeletal 8-like [K07605]
127448646: keratin, type II cytoskeletal 8-like [K07605]
127448649: intermediate filament protein ON3-like [K07605]
127428977: vimentin-like [K07606]
127430854: vimentin-like isoform X1 [K07606]
127431811: vimentin [K07606]
127434642: vimentin-like [K07606]
viml (127443155): vimentin like [K07606]
127435069: desmin-like [K07610]
127436201: GTPase KRas [K07827]
127437280: GTPase KRas [K07827]
127450507: GTPase KRas [K07827]
127451777: GTPase KRas [K07827]
127415059: GTPase NRas [K07828]
127423940: GTPase NRas [K07828]
127415070: ras-related protein R-Ras2 [K07830]
127450475: ras-related protein R-Ras-like [K07830]
rras (127451767): ras-related protein R-Ras [K07830]
127452046: ras-related protein R-Ras2-like [K07830]
127437989: Ras-related protein M-Ras [K07831]
127438798: Ras-related protein M-Ras [K07831]
127447145: Ras-related protein M-Ras [K07831]
mrasa (127447810): Ras-related protein M-Ras [K07831]
127449783: Ras-related C3 botulinum toxin substrate 2 [K07860]
127451446: Ras-related C3 botulinum toxin substrate 2 [K07860]
rac3b (127422812): Ras-related C3 botulinum toxin substrate 3 [K07861]
127427419: Ras-related C3 botulinum toxin substrate 3 [K07861]
rac3a (127451761): Ras-related C3 botulinum toxin substrate 3 [K07861]
127416153: serine/threonine-protein kinase LATS1-like [K08791; EC 2.7.11.1]
127446881: serine/threonine-protein kinase LATS2-like [K08791; EC 2.7.11.1]
lats2 (127448574): serine/threonine-protein kinase LATS2 [K08791; EC 2.7.11.1]
127412980: casein kinase I-like isoform X1 [K08957; EC 2.7.11.1]
127418255: casein kinase I isoform X1 [K08957; EC 2.7.11.1]
127412761: transcriptional enhancer factor TEF-1-like isoform X1 [K09448]
127419377: transcriptional enhancer factor TEF-5-like isoform X1 [K09448]
127419727: transcriptional enhancer factor TEF-5-like isoform X1 [K09448]
127435813: transcriptional enhancer factor TEF-1-like isoform X1 [K09448]
127436072: transcriptional enhancer factor TEF-3-like isoform X1 [K09448]
127437132: transcriptional enhancer factor TEF-3-like [K09448]
127437173: transcriptional enhancer factor TEF-1-like isoform X1 [K09448]
127440621: transcriptional enhancer factor TEF-1 isoform X1 [K09448]
127445655: transcriptional enhancer factor TEF-5-like isoform X1 [K09448]
tead3b (127448965): TEA domain family member 3 b isoform X1 [K09448]
127421197: junction plakoglobin-like [K10056]
127425036: junction plakoglobin-like isoform X1 [K10056]
127426392: junction plakoglobin-like [K10056]
127428366: junction plakoglobin-like [K10056]
127414487: unconventional myosin-If-like isoform X1 [K10356]
127417025: unconventional myosin-Ih-like [K10356]
127421200: unconventional myosin-Ig-like isoform X1 [K10356]
myo1cb (127421930): myosin Ic, paralog b isoform X1 [K10356]
127422019: unconventional myosin-Ih-like [K10356]
127422931: unconventional myosin-Id [K10356]
127424228: unconventional myosin-If-like isoform X1 [K10356]
myo1g (127425660): unconventional myosin-Ig [K10356]
127426984: unconventional myosin-Id-like [K10356]
myo1ca (127427826): unconventional myosin-Ic isoform X1 [K10356]
127429875: unconventional myosin-Ic-like isoform X1 [K10356]
127435094: unconventional myosin-Ic-like isoform X1 [K10356]
127436507: unconventional myosin-Ih-like [K10356]
127439671: unconventional myosin-Ih-like [K10356]
127444564: LOW QUALITY PROTEIN: unconventional myosin-Ie-like [K10356]
127446742: unconventional myosin-Ib-like isoform X1 [K10356]
127447748: unconventional myosin-Ib-like isoform X1 [K10356]
127452925: unconventional myosin-Ie-like [K10356]
127453981: unconventional myosin-Ie-like [K10356]
myo1ea (127456735): unconventional myosin-Ie isoform X1 [K10356]
127416899: unconventional myosin-VIIa isoform X1 [K10359]
fmn1 (127409957): formin 1 [K10367]
127409598: desmoplakin-like isoform X1 [K10381]
wu:fi04e12 (127416292): desmoplakin isoform X1 [K10381]
127441063: desmoplakin-like isoform X1 [K10381]
127441934: desmoplakin-like isoform X1 [K10381]
127445648: plakophilin-1-like [K10387]
127436939: plakophilin 2 [K12642]
127410168: 14-3-3 protein beta/alpha-1-like [K16197]
ywhaqb (127410909): tyrosine 3-monooxygenase/tryptophan 5-monooxygenase activation protein, theta polypeptide b [K16197]
127414655: 14-3-3 protein beta/alpha-A-like [K16197]
127416498: 14-3-3 protein theta [K16197]
ywhaz (127420762): 14-3-3 protein zeta/delta [K16197]
ywhabb (127424560): 14-3-3 protein beta/alpha-B [K16197]
127424858: 14-3-3 protein beta/alpha-A-like [K16197]
127446440: 14-3-3 protein beta/alpha-A-like [K16197]
127449495: 14-3-3 protein beta/alpha-A [K16197]
127452457: 14-3-3 protein beta/alpha-A-like [K16197]
127454161: 14-3-3 protein beta/alpha-A-like [K16197]
127455614: 14-3-3 protein zeta/delta-like [K16197]
127422319: 14-3-3 protein gamma-B-like [K16198]
ywhag1 (127423640): 14-3-3 protein gamma-1 [K16198]
127429577: 14-3-3 protein gamma-B [K16198]
127432784: 14-3-3 protein gamma-like [K16198]
ywhah (127433401): 14-3-3 protein eta [K16198]
127433424: 14-3-3 protein gamma-B-like [K16198]
127433225: protocadherin beta [K16494]
127418377: protocadherin-11 X-linked-like isoform X1 [K16498]
127426021: protocadherin-20-like [K16498]
127433452: protocadherin-1-like isoform X1 [K16498]
127444117: protocadherin-7-like [K16498]
127449207: protocadherin-9-like isoform X1 [K16498]
127452271: protocadherin-7-like isoform X1 [K16498]
127412591: protocadherin-18-like isoform X1 [K16499]
si:ch73-233f7.1 (127413199): protocadherin beta-15 [K16499]
pcdh12 (127417537): protocadherin-12 isoform X1 [K16499]
127417636: protocadherin-18-like isoform X1 [K16499]
127418071: protocadherin beta-15-like [K16499]
pcdh17 (127425898): protocadherin-17 [K16499]
127433009: protocadherin-10-like [K16499]
127436931: protocadherin-8-like isoform X1 [K16499]
127445068: protocadherin-10-like isoform X1 [K16499]
127413180: protocadherin Fat 1-like [K16506]
127413444: protocadherin Fat 2-like [K16506]
127417939: protocadherin Fat 1-like [K16506]
fat2 (127417985): protocadherin Fat 2 [K16506]
127422217: protocadherin Fat 3-like isoform X1 [K16506]
127429530: protocadherin Fat 3-like [K16506]
127432889: protocadherin Fat 3-like [K16506]
127433394: protocadherin Fat 3-like [K16506]
fat1a (127444114): protocadherin Fat 1a [K16506]
127444526: protocadherin Fat 1-like isoform X1 [K16506]
127432862: protocadherin-16-like [K16507]
ajuba (127440813): LIM domain-containing protein ajuba [K16682]
127452626: LIM domain-containing protein 1-like isoform X1 [K16682]
127431318: merlin-like isoform X1 [K16684]
wwc1 (127429004): protein KIBRA [K16685]
127411657: protein salvador homolog 1-like [K16686]
127414217: protein salvador homolog 1-like isoform X1 [K16686]
127438147: WW domain-containing transcription regulator protein 1-like isoform X1 [K16820]
127412022: actin-related protein 2-A-like [K17260]
127413939: actin-related protein 2-B-like [K17260]
127443787: actin-related protein 2-A [K17260]
127445029: actin-related protein 2-A isoform X1 [K17260]
zgc:101810 (127453068): actin-related protein 2-A isoform X1 [K17260]
127410351: rho-associated protein kinase 2-like isoform X1 [K17388; EC 2.7.11.39]
rock2a (127412511): rho-associated protein kinase 2 isoform X1 [K17388; EC 2.7.11.39]
127413975: rho-associated protein kinase 2-like isoform X1 [K17388; EC 2.7.11.39]
127416177: rho-associated protein kinase 2-like isoform X1 [K17388; EC 2.7.11.39]
127431868: actin-related protein 3B-like [K18584]
actr3b (127434251): actin-related protein 3B isoform X1 [K18584]
127446998: actin-related protein 3 [K18584]
actr3 (127448103): actin-related protein 3 [K18584]
127438945: leucine-rich repeat protein SHOC-2 [K19613]
ankrd6b (127409887): ankyrin repeat domain-containing protein 6b isoform X1 [K21435]
127416156: ankyrin repeat domain-containing protein 6-like isoform X1 [K21435]
127455431: ankyrin repeat domain-containing protein 6-like isoform X1 [K21435]
ush1gb (127423275): pre-mRNA splicing regulator USH1G [K21878]
tmc2b (127417759): LOW QUALITY PROTEIN: transmembrane channel-like protein 2-B [K21988]
tmc1 (127424331): LOW QUALITY PROTEIN: transmembrane channel-like protein 1 [K21988]
127426413: transmembrane channel-like protein 6 [K21988]
tmc6b (127428113): transmembrane channel-like protein 6b [K21988]
127428114: transmembrane channel-like protein 7 isoform X1 [K21988]
tmc2a (127428653): transmembrane channel-like protein 2-A [K21988]
127439609: transmembrane channel-like protein 2-B [K21988]
127444987: transmembrane channel-like protein 7 [K21988]
127448071: transmembrane channel-like protein 3 [K21988]
tmc5 (127450094): transmembrane channel-like protein 5 isoform X1 [K21988]
127450326: transmembrane channel-like protein 6 [K21988]
127451102: transmembrane channel-like protein 5 [K21988]
127452149: transmembrane channel-like protein 6 isoform X1 [K21988]
127452754: transmembrane channel-like protein 3 [K21988]
127453302: transmembrane channel-like protein 7 isoform X1 [K21988]
127419494: LIM domain and actin-binding protein 1-like isoform X1 [K23026]
ctnnd2a (127432079): catenin delta-2 isoform X1 [K23491]
127434765: catenin delta-2-like isoform X1 [K23491]
127440320: catenin delta-2-like isoform X1 [K23491]
127443090: catenin delta-2-like isoform X1 [K23491]
127436219: calcium and integrin-binding family member 2-like isoform X1 [K23837]
127437731: calcium and integrin-binding family member 2-like isoform X1 [K23837]
lhfpl5b (127415389): LHFPL tetraspan subfamily member 5b [K23893]
127421912: LHFPL tetraspan subfamily member 6 protein-like [K23893]
127424437: LHFPL tetraspan subfamily member 3 protein-like [K23893]
127425751: LHFPL tetraspan subfamily member 2a protein-like isoform X1 [K23893]
127426337: LHFPL tetraspan subfamily member 5 protein-like [K23893]
lhfpl5a (127428249): LHFPL tetraspan subfamily member 5 protein [K23893]
lhfpl2a (127428980): LHFPL tetraspan subfamily member 2a protein [K23893]
127430036: LHFPL tetraspan subfamily member 6 protein-like [K23893]
127430875: LHFPL tetraspan subfamily member 2a protein-like [K23893]
lhfpl6 (127432917): LHFPL tetraspan subfamily member 6 protein [K23893]
127434006: LHFPL tetraspan subfamily member 6 protein-like [K23893]
127435430: LHFPL tetraspan subfamily member 3 protein [K23893]
lhfpl2b (127436495): LHFPL tetraspan subfamily member 2b isoform X1 [K23893]
127436496: LHFPL tetraspan subfamily member 3 protein-like [K23893]
tmie (127440970): transmembrane inner ear expressed protein [K23907]
127441972: uncharacterized protein LOC127441972 [K23907]
pcdh19 (127412972): protocadherin-19 isoform X1 [K28837]

Name of this pathway: Cadherin signaling - Myxocyprinus asiaticus (Chinese sucker)
KEGG pathway masi04519
